AGORA2 Bartonella quintana RM 11: Vitamin B6 metabolism
Organism: Bartonella quintana RM 11
11 reactions and 10 genes.

1. Erythrose 4-phosphate dehydrogenase, EC 1.2.1.72
   D-Erythrose 4-phosphate + H2O + NAD+ <-> 4-Phospho-D-erythronate + 2 H+ + NADH  (cytosol)
   Genes: 1225179.3.1496.peg or 1225179.3.1497.peg

2. O-Phospho-4-hydroxy-L-threonine:2-oxoglutarate aminotransferase, EC 2.6.1.52
   L-glutamate + 2-Oxo-3-hydroxy-4-phosphobutanoate <-> 2-Oxoglutarate + O-Phospho-4-hydroxy-L-threonine  (cytosol)
   Genes: 1225179.3.352.peg

3. 4-Hydroxy-L-threonine synthase, EC 4.2.3.1
   H2O + O-Phospho-4-hydroxy-L-threonine -> 4-Hydroxy-L-threonine + phosphate  (cytosol)
   Genes: RM11_RS01890

4. NAD-dependent threonine 4-phosphate dehydrogenase, EC 1.1.1.262
   NAD+ + O-Phospho-4-hydroxy-L-threonine <-> 2-Amino-3-oxo-4-phosphonooxybutyrate + H+ + NADH  (cytosol)
   Genes: 1225179.3.584_6.peg

5. 4-hydroxythreonine-4-phosphate dehydrogenase, EC 1.1.1.262
   2-Amino-3-oxo-4-phosphonooxybutyrate + H+ -> 3-Amino-2-oxopropyl phosphate + CO2  (cytosol)
   Genes: RM11_RS02350 or WP_014923950.1

6. pyridoxine 5-phosphate synthase, EC 2.6.99.2
   3-Amino-2-oxopropyl phosphate + 1-deoxy-D-xylulose 5-phosphate -> 2 H2O + H+ + Pyridoxine 5-phosphate + phosphate  (cytosol)
   Genes: 1225179.3.1030.peg

7. Pyridoxine 5-Phosphate Oxidase, EC 1.4.3.5
   O2 + Pyridoxine 5-phosphate -> Hydrogen peroxide + Pyridoxal 5-phosphate  (cytosol)
   Genes: 1225179.3.450.peg

8. pyridoxine 5-phosphate oxidase (anaerboic, EC 1.4.3.5
   NAD+ + Pyridoxine 5-phosphate -> H+ + NADH + Pyridoxal 5-phosphate  (cytosol)

9. 4-(phosphonooxy)threonine:NAD oxidoreductase
   NAD+ + O-Phospho-4-hydroxy-L-threonine <-> 3-Amino-2-oxopropyl phosphate + CO2 + NADH  (cytosol)
   Genes: RM11_RS02350 or WP_014923950.1

10. Pyridoxamine 5-Phosphate Oxidase, EC 1.4.3.5
   H2O + O2 + Pyridoxamine 5-phosphate -> Hydrogen peroxide + Ammonium + Pyridoxal 5-phosphate  (cytosol)
   Genes: RM11_RS01780

11. Pyridoxal Kinase, EC 2.7.1.35
   ATP + Pyridoxal -> ADP + H+ + Pyridoxal 5-phosphate  (cytosol)